Naphthalene degradation - Desulfoglaeba alkanexedens
KEGG pathway dax00626
Organism: Desulfoglaeba alkanexedens (Prokaryotes > Bacteria > Thermodesulfobacteriota > Desulfoglaeba)
The steps and any description are KEGG's general ones. This genome's genes are matched to them by orthology.
Class: Metabolism > Xenobiotics biodegradation and metabolism

Reactions
* 1-Hydroxymethylnaphthalene => 1-Naphthaldehyde. 1-Hydroxymethylnaphthalene + NAD+ <=> 1-Naphthaldehyde + NADH + H+ (R06917, EC 1.1.1.1). Catalysed by alcohol dehydrogenase, propanol-preferring: FDQ92_11975.
* (2-Naphthyl)methanol => 2-Naphthaldehyde. (2-Naphthyl)methanol + NAD+ <=> 2-Naphthaldehyde + NADH + H+ (R06927, EC 1.1.1.1). Catalysed by alcohol dehydrogenase, propanol-preferring: FDQ92_11975.
